IMP biosynthesis via salvage pathway in Photobacterium proteolyticum

Class: Purine metabolism. Proteins placed by automatic annotation (unreviewed entries).

Sub-pathway: IMP from hypoxanthine
Step 1 of 1: hypoxanthine phosphoribosyltransferase (EC 2.4.2.8). Genes: BIT28_16700 (A0A1Q9GZ96)
  GMP + diphosphate = guanine + 5-phospho-alpha-D-ribose 1-diphosphate [RHEA:25424]
  IMP + diphosphate = hypoxanthine + 5-phospho-alpha-D-ribose 1-diphosphate [RHEA:17973]

Sub-pathway: IMP from inosine
Step 1 of 1: inosine kinase (EC 2.7.1.73). Genes: gsk (BIT28_20435, A0A1Q9G5U8)
  inosine + ATP = IMP + ADP + H(+) [RHEA:21140]
  guanosine + ATP = GMP + ADP + H(+) [RHEA:27710]
Step 1 of 1: inosine kinase (EC 2.7.1.73). Genes: gsk (BIT28_11345, A0A1Q9G704)
  guanosine + ATP = GMP + ADP + H(+) [RHEA:27710]
  inosine + ATP = IMP + ADP + H(+) [RHEA:21140]
